AMP biosynthesis via salvage pathway in Lobosporangium transversale

Class: Purine metabolism. Proteins placed by automatic annotation (unreviewed entries).

Sub-pathway: AMP from adenine
Step 1 of 1: adenine phosphoribosyltransferase (EC 2.4.2.7). Genes: BCR41DRAFT_380799 (A0A1Y2GQ87)
  AMP + diphosphate = 5-phospho-alpha-D-ribose 1-diphosphate + adenine [RHEA:16609]

Sub-pathway: AMP from adenosine
Step 1 of 1: adenosine kinase (EC 2.7.1.20). Genes: BCR41DRAFT_320966 (A0A1Y2GSB1)
  adenosine + ATP = AMP + ADP + H(+) [RHEA:20824]
